FAD biosynthesis in Jonquetella anthropi DSM 22815

Class: Cofactor biosynthesis. Proteins placed by automatic annotation (unreviewed entries).

Sub-pathway: FAD from FMN
Step 1 of 1: FAD synthase (EC 2.7.7.2); riboflavin kinase (EC 2.7.1.26). Genes: JonanDRAFT_0541 (H0UJT6)
  FMN + ATP + H(+) = FAD + diphosphate [RHEA:17237]
  riboflavin + ATP = FMN + ADP + H(+) [RHEA:14357]
